A KEGG organism pathway
Organism: Bifidobacterium thermophilum (Prokaryotes > Bacteria > Actinomycetota > Bifidobacterium)
Genes are placed on KEGG's reference pathway by orthology. The organism may not use every step.

## Reaction sequence 1 (genes listed for only part of it)
1) Decaprenol phosphate + UDP-N-acetyl-D-glucosamine => GlcNAc-pyrophosphoryldecaprenol. UDP-N-acetyl-D-glucosamine + Decaprenol phosphate <=> UMP + GlcNAc-pyrophosphoryldecaprenol (R12075, EC 2.7.8.35). Catalysed by UDP-GlcNAc:undecaprenyl-phosphate/decaprenyl-phosphate GlcNAc-1-phosphate transferase: D805_1295.
2) GlcNAc-pyrophosphoryldecaprenol + dTDP-L-rhamnose => Rhamnosyl-N-acetyl-glucosaminyl-decaprenyl diphosphate. Reaction R12077. No gene is listed for this step.
3) Rhamnosyl-N-acetyl-glucosaminyl-decaprenyl diphosphate + UDP-alpha-D-galactofuranose => Glycolipid 3. UDP-alpha-D-galactofuranose + Rhamnosyl-N-acetyl-glucosaminyl-decaprenyl diphosphate <=> UDP + Glycolipid 3 (R12078, EC 2.4.1.287). Catalysed by rhamnopyranosyl-N-acetylglucosaminyl-diphospho-decaprenol beta-1,3/1,4-galactofuranosyltransferase: D805_1789.
4) Glycolipid 3 => Glycolipid 4. UDP-alpha-D-galactofuranose + Glycolipid 3 <=> UDP + Glycolipid 4 (R12079, EC 2.4.1.287). Catalysed by rhamnopyranosyl-N-acetylglucosaminyl-diphospho-decaprenol beta-1,3/1,4-galactofuranosyltransferase: D805_1789.
5) Glycolipid 4 => Glycolipid 5. UDP-alpha-D-galactofuranose + Glycolipid 4 <=> UDP + Glycolipid 5 (R12080, EC 2.4.1.288). Catalysed by galactofuranosylgalactofuranosylrhamnosyl-N-acetylglucosaminyl-diphospho-decaprenol beta-1,5/1,6-galactofuranosyltransferase: D805_0393.

This pathway is Arabinogalactan biosynthesis - Mycobacterium - Bifidobacterium thermophilum.
KEGG pathway btp00572
Class: Metabolism > Glycan biosynthesis and metabolism

Just like lipoarabinomannan (map00571), arabinogalactan (AG) is a major heteropolysaccharide found on the mycobacterium cell wall. AG consists of a linear galactan chain of galactofuranosyl (Galf) residues covalently connected to peptidoglycan (PG), with branches of three similar arabinan chains comprising arabinofuranosyl (Araf) residues. The non-reducing ends of arabinans are often covalently attached to the long fatty acids of mycolic acids. Thus, the covalently linked network of PG and mycolylated AG, termed the mycolyl-arabinogalactan-peptidoglycan (mAGP) complex, forms an exceptionally robust cell wall and provides a permeability barrier to antibiotics.
